Organism: Calamus simplicifolius
Source: MapMan bin assignment (PLAZA 5.0)

Genes assigned to this bin (2):
- CALSI_Maker00045472
- CALSI_Maker00047721

MapMan bin: Cell cycle organisation > DNA replication > preinitiation > helicase loading factor (CDC6)
Identifier: 13.2.1.4
Parent bin: Cell cycle organisation > DNA replication > preinitiation
